Organism: Hydrogenophaga intermedia. Proteins placed by automatic annotation (unreviewed entries).

Other members. Genes: BN948_02248 (A0A1L1PT77)

Pathway: siroheme biosynthesis (porphyrin-containing compound metabolism) in Hydrogenophaga intermedia.
